Riboflavin/FAD biosynthesis in Entomomonas asaccharolytica F2A

Genome GCF_016653615.1 (Gammaproteobacteria); 8 of 12 orthologous groups present.

- ribA, GTP cyclohydrolase II (COG0807; EC 3.5.4.25): JHT90_RS12515 (WP_201091507.1, 363 aa), JHT90_RS14440 (WP_201092301.1, 208 aa)
  GTP + 4 H2O = 2,5-diamino-6-hydroxy-4-(5-phosphoribosylamino)-pyrimidine + formate + 2 phosphate + 3 H(+)
- RibD1, Diaminohydroxyphosphoribosylaminopyrimidine deaminase (COG0117; EC 3.5.4.26): JHT90_RS03410 (WP_201094103.1, 368 aa)
  2,5-diamino-6-hydroxy-4-(5-phosphoribosylamino)-pyrimidine + H2O + H(+) = 5-amino-6-(5-phospho-D-ribosylamino)uracil + NH4(+)
- RibD2, 5-amino-6-(5-phosphoribosylamino)uracil reductase (COG1985; EC 1.1.1.193): JHT90_RS03410 (WP_201094103.1, 368 aa)
  5-amino-6-(5-phospho-D-ribitylamino)uracil + NADP(+) = 5-amino-6-(5-phospho-D-ribosylamino)uracil + NADPH + H(+)
- RibB, 3,4-dihydroxy-2-butanone 4-phosphate synthase (COG0108; EC 4.1.99.12): JHT90_RS00880 (WP_201092964.1, 224 aa), JHT90_RS12515 (WP_201091507.1, 363 aa)
  D-ribulose 5-phosphate = (2S)-2-hydroxy-3-oxobutyl phosphate + formate + H(+)
- RibE, 6,7-dimethyl-8-ribityllumazine synthase (COG0054; EC 2.5.1.78): JHT90_RS12510 (WP_201091506.1, 158 aa)
  (2S)-2-hydroxy-3-oxobutyl phosphate + 5-amino-6-(D-ribitylamino)uracil = 6,7-dimethyl-8-(1-D-ribityl)lumazine + phosphate + 2 H2O + H(+)
- RibC, Riboflavin synthase (COG0307; EC 2.5.1.9): JHT90_RS09220 (WP_201090489.1, 222 aa)
  2 6,7-dimethyl-8-(1-D-ribityl)lumazine + H(+) = 5-amino-6-(D-ribitylamino)uracil + riboflavin
- RibF1, FAD synthase (COG0196; EC 2.7.7.2): JHT90_RS12795 (WP_201091634.1, 314 aa)
  FMN + ATP + H(+) = FAD + diphosphate
- RibL, FAD synthase (COG0615; EC 2.7.7.2): JHT90_RS09740 (WP_201090587.1, 139 aa)
  FMN + ATP + H(+) = FAD + diphosphate
Not found in this genome: gch3 (COG2429), ArfB (COG1402), RibCA (COG1731), RifK (COG1339)
